# Starch and sucrose metabolism - Phragmites australis (common reed)
KEGG pathway paua00500
Organism: Phragmites australis (common reed) (Eukaryotes > Plants > Monocots > Grass family)
Derived from the reference map by orthology, which does not show that the pathway is active here.
Class: Metabolism > Carbohydrate metabolism

Glycogen biosynthesis, glucose-1P => glycogen/starch (module M00854, complete in this genome):
1) D-Glucose 1-phosphate => UDP-glucose. UTP + D-Glucose 1-phosphate <=> Diphosphate + UDP-glucose (R00289, EC 2.7.7.9). Catalysed by UTP--glucose-1-phosphate uridylyltransferase: 133897092, 133901273, 133922824.
2) UDP-glucose => Amylose. UDP-glucose + Amylose <=> UDP + Amylose (R00292, EC 2.4.1.242). Catalysed by granule-bound starch synthase: 133892799, 133926174, 133930922.
3) From the substrate of step 1: D-Glucose 1-phosphate => ADP-glucose. ATP + D-Glucose 1-phosphate <=> Diphosphate + ADP-glucose (R00948, EC 2.7.7.27). Catalysed by glucose-1-phosphate adenylyltransferase: 133884936, 133888878, 133891455, 133895267, 133897820, 133898917, 133913248, 133915510.
4) ADP-glucose => Amylose. ADP-glucose + Amylose <=> ADP + Amylose (R02421, EC 2.4.1.21, 2.4.1.242). Catalysed by starch synthase: 133884722, 133895684, 133903339, 133907037, 133916835, 133919785, 133921249, 133925027, 133926292, 133927583, 133929294, 133930580; granule-bound starch synthase: 133892799, 133926174, 133930922.
5) Amylose <=> Starch (R02110, EC 2.4.1.18). Catalysed by 1,4-alpha-glucan branching enzyme: 133888438, 133919022, 133922051, 133924164, 133926700, 133927421, 133931214.

Glycogen degradation, glycogen => glucose-6P (module M00855, partly present):
1) Starch => D-Glucose 1-phosphate. Starch + Orthophosphate <=> Amylose + D-Glucose 1-phosphate (R02111, EC 2.4.1.1). Catalysed by glycogen phosphorylase: 133909168, 133913354, 133915407; 4-alpha-glucanotransferase: 133890814, 133892365, 133892841.
2) D-Glucose 1-phosphate <=> D-Glucose 6-phosphate (R08639, EC 5.4.2.2). Catalysed by phosphoglucomutase: 133903022, 133913154, 133915596.

Further reactions:
Starch => Maltodextrin. Starch + n H2O <=> (n+1) Maltodextrin (R11261, EC 3.2.1.68). Catalysed by isoamylase: 133885873, 133895551, 133896817, 133899216, 133928828.
D-Glucose => D-Glucose 6-phosphate. ATP + D-Glucose <=> ADP + D-Glucose 6-phosphate (R00299, EC 2.7.1.1). Catalysed by hexokinase: 133884691, 133885182, 133908708, 133909576, 133911294, 133920135, 133928573, 133928624, 133928787, 133929252.
alpha,alpha-Trehalose => D-Glucose. alpha,alpha-Trehalose + H2O <=> 2 D-Glucose (R00010, EC 3.2.1.28). Catalysed by alpha,alpha-trehalase: 133904142, 133907806.
D-Glucose 6-phosphate <=> D-Fructose 6-phosphate (R00771, EC 5.3.1.9). Catalysed by glucose-6-phosphate isomerase: 133896788, 133913440.
UDP-glucose + D-Glucose 6-phosphate => alpha,alpha'-Trehalose 6-phosphate. UDP-glucose + alpha-D-Glucose 6-phosphate <=> UDP + alpha,alpha'-Trehalose 6-phosphate (R02737, EC 2.4.1.15). Catalysed by trehalose 6-phosphate synthase/phosphatase: 133884672, 133884674, 133895352, 133896415, 133896963, 133897244, 133897628, 133898499, 133899204, 133901175, 133901362, 133901425, 133908650, 133908740, 133916610, 133919782, 133919964, 133920704, 133921045, 133929235.
alpha,alpha'-Trehalose 6-phosphate => alpha,alpha-Trehalose. alpha,alpha'-Trehalose 6-phosphate + H2O <=> alpha,alpha-Trehalose + Orthophosphate (R02778, EC 3.1.3.12). Catalysed by trehalose 6-phosphate phosphatase: 133890939, 133892750, 133892833, 133893563, 133896317, 133897514, 133899311, 133901788, 133903877, 133907953, 133912611, 133916011, 133917723, 133919457, 133920363, 133921612, 133925824, 133931206; trehalose 6-phosphate synthase/phosphatase: 133884672, 133884674, 133895352, 133896415, 133896963, 133897244, 133897628, 133898499, 133899204, 133901175, 133901362, 133901425, 133908650, 133908740, 133916610, 133919782, 133919964, 133920704, 133921045, 133929235.
Cellobiose => D-Glucose. Cellobiose + H2O <=> 2 D-Glucose (R00306, EC 3.2.1.21). Catalysed by beta-glucosidase: 133888229, 133893840, 133897032, 133897574, 133901223, 133901642, 133901643, 133902339, 133908980, 133909379, 133911894, 133914821, 133926502, 133926758, 133928766, 133931444; beta-glucosidase: 133908849, 133913310, 133913311, 133914118, 133915445, 133915446, 133928985; beta-glucosidase: 133889018, 133890408, 133893590, 133901891, 133905131, 133905983, 133913114, 133913116, 133915639, 133915640, 133924571.
Cellulose => Cellodextrin. Cellulose + H2O <=> Cellulose + Cellodextrin (R11307, EC 3.2.1.4). Catalysed by endoglucanase: 133885195, 133888623, 133888986, 133889170, 133897385, 133902183, 133909746, 133909890, 133911082, 133912430, 133913253, 133915503, 133916179, 133918118, 133919735, 133920780, 133923562, 133924502, 133926627, 133928360, 133929723, 133930504.
Cellodextrin => Cellobiose + D-Glucose. Cellodextrin + (n-2) H2O <=> (n-2) D-Glucose + Cellobiose (R02887, EC 3.2.1.21). Catalysed by beta-glucosidase: 133888229, 133893840, 133897032, 133897574, 133901223, 133901642, 133901643, 133902339, 133908980, 133909379, 133911894, 133914821, 133926502, 133926758, 133928766, 133931444; beta-glucosidase: 133908849, 133913310, 133913311, 133914118, 133915445, 133915446, 133928985; beta-glucosidase: 133889018, 133890408, 133893590, 133901891, 133905131, 133905983, 133913114, 133913116, 133915639, 133915640, 133924571.
Cellodextrin <=> Cellobiose (R11308, EC 3.2.1.4). Catalysed by endoglucanase: 133885195, 133888623, 133888986, 133889170, 133897385, 133902183, 133909746, 133909890, 133911082, 133912430, 133913253, 133915503, 133916179, 133918118, 133919735, 133920780, 133923562, 133924502, 133926627, 133928360, 133929723, 133930504.
ADP-glucose => D-Glucose 1-phosphate. ADP-glucose + H2O <=> AMP + D-Glucose 1-phosphate (R00951, EC 3.6.1.21). Catalysed by ADP-sugar diphosphatase: 133926158.
Starch <=> Dextrin + Maltose (R02112, EC 3.2.1.1, 3.2.1.2). Catalysed by alpha-amylase: 133889818, 133896082, 133896142, 133897743, 133898615, 133899672, 133901811, 133902179, 133908600, 133919255, 133919488, 133921152, 133926817; beta-amylase: 133890966, 133892038, 133893119, 133896729, 133903102, 133903429, 133907657, 133911565, 133922739, 133930331.
Maltose => D-Glucose. Maltose + H2O <=> 2 D-Glucose (R00028, EC 3.2.1.20). Catalysed by alpha-glucosidase: 133927219.
Maltose => D-Glucose + Amylose. Amylose + n D-Glucose <=> n Maltose (R05196, EC 2.4.1.25). Catalysed by 4-alpha-glucanotransferase: 133890814, 133892365, 133892841.
Maltodextrin => Maltose. Maltodextrin + H2O <=> Maltose (R11262, EC 3.2.1.1, 3.2.1.2). Catalysed by alpha-amylase: 133889818, 133896082, 133896142, 133897743, 133898615, 133899672, 133901811, 133902179, 133908600, 133919255, 133919488, 133921152, 133926817; beta-amylase: 133890966, 133892038, 133893119, 133896729, 133903102, 133903429, 133907657, 133911565, 133922739, 133930331.
UDP-glucose => D-Glucose 1-phosphate. UDP-glucose + H2O <=> UMP + D-Glucose 1-phosphate (R00287, EC 3.6.1.9). Catalysed by ectonucleotide pyrophosphatase/phosphodiesterase family member 1/3: 133898670.
UDP-glucose => Sucrose 6'-phosphate. UDP-glucose + D-Fructose 6-phosphate <=> UDP + Sucrose 6'-phosphate (R00766, EC 2.4.1.14). Catalysed by sucrose-phosphate synthase: 133883356, 133887557, 133894973, 133918504, 133922522, 133927099, 133927361.
Sucrose 6'-phosphate => Sucrose. Sucrose 6'-phosphate + H2O <=> Sucrose + Orthophosphate (R00805, EC 3.1.3.24). Catalysed by sucrose-6-phosphatase: 133884406, 133901573, 133912282.
Sucrose => D-Glucose + D-Fructose. Sucrose + H2O <=> D-Fructose + D-Glucose (R00801, EC 3.2.1.20, 3.2.1.26). Catalysed by alpha-glucosidase: 133927219; beta-fructofuranosidase: 133888379, 133888613, 133888614, 133888688, 133888764, 133889133, 133914139, 133922033, 133924175, 133924655; beta-fructofuranosidase: 133887411, 133889159, 133900448, 133900845, 133911600, 133912373, 133916225, 133919023, 133919064, 133920726, 133922005, 133924167, 133924241.
D-Fructose => D-Fructose 6-phosphate. ATP + D-Fructose <=> ADP + D-Fructose 6-phosphate (R00760, EC 2.7.1.1, 2.7.1.4). Catalysed by hexokinase: 133884691, 133885182, 133908708, 133909576, 133911294, 133920135, 133928573, 133928624, 133928787, 133929252; fructokinase: 133895601, 133909360, 133926394, 133926569, 133930572.
D-Fructose + UDP-glucose => Sucrose. UDP-glucose + D-Fructose <=> UDP + Sucrose (R00806, EC 2.4.1.13). Catalysed by sucrose synthase: 133883272, 133912474, 133912654, 133915974, 133916137, 133920171, 133926415, 133927451, 133930703.
Sucrose 6-phosphate => D-Fructose + D-Glucose 6-phosphate. Sucrose 6-phosphate + H2O <=> D-Fructose + D-Glucose 6-phosphate (R03921, EC 3.2.1.26). Catalysed by beta-fructofuranosidase: 133888379, 133888613, 133888614, 133888688, 133888764, 133889133, 133914139, 133922033, 133924175, 133924655; beta-fructofuranosidase: 133887411, 133889159, 133900448, 133900845, 133911600, 133912373, 133916225, 133919023, 133919064, 133920726, 133922005, 133924167, 133924241.
1,3-beta-D-Glucan => D-Glucose. 1,3-beta-D-Glucan + H2O <=> D-Glucose + 1,3-beta-D-Glucan (R00308, EC 3.2.1.39). Catalysed by glucan endo-1,3-beta-glucosidase 1/2/3: 133891146, 133892350, 133911929, 133916620; glucan endo-1,3-beta-glucosidase 4: 133890738, 133891988, 133912589, 133916033; glucan endo-1,3-beta-glucosidase 5/6: 133895847, 133899751, 133918343, 133922687.
beta-D-Glucoside => D-Glucose. beta-D-Glucoside + H2O <=> D-Glucose + ROH (R03527, EC 3.2.1.21). Catalysed by beta-glucosidase: 133888229, 133893840, 133897032, 133897574, 133901223, 133901642, 133901643, 133902339, 133908980, 133909379, 133911894, 133914821, 133926502, 133926758, 133928766, 133931444; beta-glucosidase: 133908849, 133913310, 133913311, 133914118, 133915445, 133915446, 133928985; beta-glucosidase: 133889018, 133890408, 133893590, 133901891, 133905131, 133905983, 133913114, 133913116, 133915639, 133915640, 133924571.

Modules complete in this genome:
Glycogen biosynthesis, glucose-1P => glycogen/starch (M00854)
